One subsystem of phaeogem Pleurocladia lacustris, a genome-scale metabolic model of Pleurocladia lacustris: 4 reactions and 24 genes.

1. sn-Glycerol-3-phosphate:NAD+ 2-oxidoreductase
   glycerone phosphate + NAD(P)H + H+ => sn-glycerol 3-phosphate + NAD(P)+  (cytosol)
   Genes: P_lacustris_contig1272_1975_1

2. Glycerol-3-phosphate O-acyltransferase
   an acyl-[acyl-carrier protein] + sn-glycerol 3-phosphate => a 2-lysophosphatidate + a soluble [acyl-carrier protein]  (cytosol)
   Genes: (P_lacustris_contig2197_6472_1) or (P_lacustris_contig1510_3437_1) or (P_lacustris_contig751_14129_1) or (P_lacustris_contig1324_2310_1) or (P_lacustris_contig2385_7155_1 and P_lacustris_contig2385_7154_1)

3. 1-acylglycerol-3-phosphate O-acyltransferase
   an acyl-[acyl-carrier protein] + a 2-lysophosphatidate => a phosphatidate + a soluble [acyl-carrier protein]  (cytosol)
   Genes: (P_lacustris_contig564_12093_1) or (P_lacustris_contig455_10747_1) or (P_lacustris_contig513_11515_1) or (P_lacustris_contig22_6495_1) or (P_lacustris_contig97_16023_1) or (P_lacustris_contig287_8316_1) or (P_lacustris_contig2385_7153_1) or (P_lacustris_contig495_11253_1) or (P_lacustris_contig246_7403_1) or (P_lacustris_contig455_10748_1) or (P_lacustris_contig1346_2446_1) or (P_lacustris_contig94_15801_1) or (P_lacustris_contig2385_7155_1 and P_lacustris_contig2385_7154_1)

4. phosphatidate cytidylyltransferase
   CTP + a phosphatidate + H+ => a CDP-diacylglycerol + diphosphate  (cytosol)
   Genes: (P_lacustris_contig69_13488_1) or (P_lacustris_contig168_4301_1) or (P_lacustris_contig1051_489_1) or (P_lacustris_contig753_14152_1) or (P_lacustris_contig1051_489_1 and P_lacustris_contig168_4301_1) or (P_lacustris_contig28_8187_1)

Subsystem: CDP-diacylglycerol biosynthesis II